Organism: Ceratophyllum demersum
Source: MapMan bin assignment (PLAZA 5.0)

Genes assigned to this bin (9):
CDE02G0395, CDE02G1720, CDE02G4211, CDE05G2052, CDE05G2688, CDE06G1036, CDE07G1336, CDE08G0367, CDE11G0082

MapMan bin: Protein modification > phosphorylation > protein serine/threonine phosphatase superfamily > PPP Fe-Zn-dependent phosphatase families > PP1-class phosphatase
Identifier: 18.4.25.1.1
Parent bin: Protein modification > phosphorylation > protein serine/threonine phosphatase superfamily > PPP Fe-Zn-dependent phosphatase families
